EMBL GEMs Nautilia profundicola AmH: Folate Metabolism
Organism: Nautilia profundicola AmH
9 reactions and 5 genes.
The model file names no subsystems; reactions are grouped by the subsystem or pathway that their identifiers have in BiGG, VMH, KEGG or MetaCyc, so a group may be only a fragment of its pathway.

1. Glycolaldehyde dehydrogenase, EC 1.2.1.21
   Glycolaldehyde + H2O + NAD+ -> Glycolate + 2 H+ + NADH  (cytosol)

2. 2-amino-4-hydroxy-6-hydroxymethyldihydropteridine diphosphokinase
   ATP + 2 Amino 4 hydroxy 6 hydroxymethyl 7 8 dihydropteridine -> AMP + H+ + 2 Amino 4 hydroxy 6 hydroxymethyl 7 8 dihydropteridine diphosphate  (cytosol)
   Genes: WP_015902540.1

3. Dihydropteroate synthase, EC 2.5.1.15
   4-Aminobenzoate + 2 Amino 4 hydroxy 6 hydroxymethyl 7 8 dihydropteridine diphosphate -> Dihydropteroate + Diphosphate  (cytosol)
   Genes: WP_015902504.1

4. Methylenetetrahydrofolate dehydrogenase (NADP), EC 1.5.1.5
   5,10-Methylenetetrahydrofolate + NADP+ <-> 5,10-Methenyltetrahydrofolate + NADPH  (cytosol)
   Genes: WP_015902602.1

5. Methenyltetrahydrofolate cyclohydrolase, EC 3.5.4.9
   H2O + 5,10-Methenyltetrahydrofolate <-> 10-Formyltetrahydrofolate + H+  (cytosol)
   Genes: WP_015902602.1

6. Formyltetrahydrofolate deformylase, EC 3.5.1.10
   10-Formyltetrahydrofolate + H2O -> Formate + H+ + 5,6,7,8-Tetrahydrofolate  (cytosol)
   Genes: WP_012663803.1

7. Formate-tetrahydrofolate ligase, EC 6.3.4.3
   ATP + Formate + 5,6,7,8-Tetrahydrofolate -> 10-Formyltetrahydrofolate + ADP + Phosphate  (cytosol)
   Genes: WP_015902602.1

8. Methylenetetrahydrofolate dehydrogenase  NAD, EC 1.5.1.15
   5,10-Methylenetetrahydrofolate + NAD+ -> 5,10-Methenyltetrahydrofolate + NADH  (cytosol)
   Genes: WP_015902602.1

9. 5 10 methylenetetrahydrofolatereductase  NADPH, EC 1.5.1.20
   2 H+ + 5,10-Methylenetetrahydrofolate + NADPH -> 5-Methyltetrahydrofolate + NADP+  (cytosol)
   Genes: WP_015901803.1